Micromonospora sp. L5

Carbohydrate-active enzymes of this genome, by CAZy family (locus or protein name [GenBank protein]).
Taxonomy ID: 648999
Lineage: cellular organisms; Bacteria; Bacillati; Actinomycetota; Actinomycetes; Micromonosporales; Micromonosporaceae; Micromonospora; unclassified Micromonospora
Glycoside Hydrolases (GH) in 127 proteins; GlycosylTransferases (GT) in 84 proteins; Polysaccharide Lyases (PL) in 6 proteins; Carbohydrate Esterases (CE) in 21 proteins; Auxiliary Activitys (AA) in 5 proteins; Carbohydrate-Binding Modules (CBM) in 95 proteins

GH1 (6): ML5_5299 [ADU10772.1]; ML5_2808 [ADU08327.1]; ML5_1925 [ADU07453.1]; ML5_4134 [ADU09644.1]; ML5_3592 [ADU09106.1]; ML5_4258 [ADU09756.1]
GH2 (2): ML5_1478 [ADU07015.1]; ML5_1538 [ADU07075.1]
GH3 (6): ML5_5251 [ADU10724.1]; ML5_4758 [ADU10234.1]; ML5_2344 [ADU07866.1]; ML5_1491 [ADU07028.1]; ML5_3580 [ADU09094.1]; ML5_4218 [ADU09720.1]
GH5+CBM2 (2): ML5_1968 [ADU07496.1]; ML5_1807 [ADU07338.1]
GH6+CBM2 (1): ML5_0815 [ADU06362.1]
GH9+CBM3+CBM2 (1): ML5_1932 [ADU07460.1]
GH10 (1): ML5_4753 [ADU10229.1]
GH10+CBM13 (1): ML5_0265 [ADU05818.1]
GH10+CBM13+GH62 (1): ML5_1933 [ADU07461.1]
GH10+CBM2 (2): ML5_4714 [ADU10190.1]; ML5_5055 [ADU10528.1]
GH11+CBM2 (1): ML5_4697 [ADU10173.1]
GH12+CBM2 (1): ML5_1409 [ADU06947.1]
GH13 (8): ML5_5546 [ADU11007.1]; ML5_2214 [ADU07737.1]; ML5_5394 [ADU10864.1]; ML5_3266 [ADU08782.1]; ML5_1010 [ADU06550.1]; ML5_1015 [ADU06555.1]; ML5_3556 [ADU09070.1]; ML5_3107 [ADU08624.1]
GH13+CBM20+CBM20 (1): ML5_4700 [ADU10176.1]
GH13+CBM41+CBM41+CBM48+GH13 (1): ML5_4043 [ADU09553.1]
GH15 (3): ML5_2311 [ADU07833.1]; ML5_3338 [ADU08853.1]; ML5_3607 [ADU09121.1]
GH16+CBM13 (1): ML5_5027 [ADU10500.1]
GH16+CBM6 (1): ML5_3103 [ADU08620.1]
GH18+CBM13 (1): ML5_2150 [ADU07674.1]
GH18+CBM5+CBM5 (1): ML5_2712 [ADU08231.1]
GH20 (1): ML5_3486 [ADU09000.1]
GH25 (2): ML5_1086 [ADU06626.1]; ML5_4820 [ADU10296.1]
GH26 (2): ML5_4761 [ADU10237.1]; ML5_6149 [ADU11592.1]
GH27+CBM13 (1): ML5_4718 [ADU10194.1]
GH31 (1): ML5_5249 [ADU10722.1]
GH36 (1): ML5_1971 [ADU07499.1]
GH39 (1): ML5_4498 [ADU09974.1]
GH42 (3): ML5_1975 [ADU07503.1]; ML5_5248 [ADU10721.1]; ML5_4326 [ADU09815.1]
GH43 (2): ML5_4964 [ADU10438.1]; ML5_4264 [ADU09762.1]
GH43+CBM13 (1): ML5_3094 [ADU08611.1]
GH43+CBM42 (3): ML5_5708 [ADU11165.1]; ML5_5827 [ADU11284.1]; ML5_5840 [ADU11297.1]
GH43+CBM6 (1): ML5_5707 [ADU11164.1]
GH43+CBM6+CBM2 (1): ML5_2064 [ADU07590.1]
GH51 (1): ML5_2870 [ADU08388.1]
GH51+CBM2 (1): ML5_5380 [ADU10851.1]
GH53 (1): ML5_2043 [ADU07569.1]
GH55 (1): laminarin-degrading enzyme (ML5_0893) [ADU06434.1]
GH59+CBM13 (1): ML5_2065 [ADU07591.1]
GH63 (1): ML5_5618 [ADU11078.1]
GH64+CBM13 (1): ML5_4480 [ADU09956.1]
GH65 (2): ML5_0248 [ADU05801.1]; ML5_0739 [ADU06286.1]
GH67 (1): ML5_4496 [ADU09972.1]
GH81 (1): ML5_5050 [ADU10523.1]
GH87 (1): ML5_5399 [ADU10869.1]
GH87+CBM32+CBM32 (1): ML5_5393 [ADU10863.1]
GH95 (1): ML5_5253 [ADU10726.1]
GH95+CBM2 (1): ML5_5705 [ADU11162.1]
GH114 (1): ML5_1609 [ADU07145.1]
GH121+CBM35 (1): ML5_4600 [ADU10076.1]
GH127 (1): ML5_4597 [ADU10073.1]
GH146+CBMnc+CBMnc (1): ML5_5828 [ADU11285.1]
GH172 (1): ML5_4285 [ADU09779.1]
GH176 (3): ML5_2165 [ADU07689.1]; ML5_2783 [ADU08302.1]; ML5_3300 [ADU08815.1]
GH184 (13): ML5_2615 [ADU08137.1]; ML5_2286 [ADU07808.1]; ML5_5565 [ADU11026.1]; ML5_1947 [ADU07475.1]; ML5_5141 [ADU10614.1]; ML5_3184 [ADU08700.1]; ML5_5154 [ADU10627.1]; ML5_1296 [ADU06835.1]; ML5_2825 [ADU08344.1]; ML5_5484 [ADU10946.1]; ML5_6031 [ADU11475.1]; ML5_5139 [ADU10612.1]; ML5_3443 [ADU08957.1]
GHnc (6): ML5_3945 [ADU09456.1]; ML5_4115 [ADU09625.1]; ML5_2861 [ADU08379.1]; ML5_2163 [ADU07687.1]; ML5_1107 [ADU06647.1]; ML5_4293 [ADU09787.1]
GHnc+CBM13 (1): ML5_4696 [ADU10172.1]
GHnc+CBM50 (1): ML5_5039 [ADU10512.1]
GT1 (12): ML5_4413 [ADU09890.1]; ML5_5919 [ADU11376.1]; ML5_4680 [ADU10156.1]; ML5_4401 [ADU09878.1]; ML5_4439 [ADU09916.1]; ML5_4417 [ADU09894.1]; ML5_4412 [ADU09889.1]; ML5_4435 [ADU09912.1]; ML5_4420 [ADU09897.1]; ML5_4691 [ADU10167.1]; ML5_5236 [ADU10709.1]; ML5_4409 [ADU09886.1]
GT2 (20): ML5_3801 [ADU09312.1]; ML5_5264 [ADU10737.1]; ML5_6138 [ADU11581.1]; ML5_0719 [ADU06267.1]; ML5_2201 [ADU07724.1]; ML5_4760 [ADU10236.1]; ML5_5581 [ADU11042.1]; ML5_6124 [ADU11567.1]; ML5_5413 [ADU10882.1]; ML5_5555 [ADU11016.1]; ML5_2059 [ADU07585.1]; ML5_1434 [ADU06972.1]; ML5_2330 [ADU07852.1]; ML5_0844 [ADU06388.1]; ML5_1433 [ADU06971.1]; ML5_1437 [ADU06975.1]; ML5_4675 [ADU10151.1]; ML5_5772 [ADU11229.1]; ML5_5920 [ADU11377.1]; ML5_0655 [ADU06205.1]
GT4 (23): ML5_4113 [ADU09623.1]; ML5_6053 [ADU11497.1]; ML5_6156 [ADU11599.1]; ML5_3750 [ADU09261.1]; ML5_2195 [ADU07719.1]; ML5_2216 [ADU07739.1]; ML5_2369 [ADU07891.1]; ML5_2816 [ADU08335.1]; ML5_4993 [ADU10466.1]; ML5_4785 [ADU10261.1]; ML5_1194 [ADU06733.1]; ML5_2520 [ADU08042.1]; ML5_2196 [ADU07720.1]; ML5_3082 [ADU08599.1]; ML5_5548 [ADU11009.1]; ML5_2200 [ADU07723.1]; ML5_2334 [ADU07856.1]; ML5_1436 [ADU06974.1]; ML5_3029 [ADU08546.1]; ML5_2226 [ADU07749.1]; ML5_5525 [ADU10986.1]; ML5_2227 [ADU07750.1]; ML5_5684 [ADU11141.1]
GT9 (3): ML5_0444 [ADU05995.1]; ML5_2338 [ADU07860.1]; ML5_2332 [ADU07854.1]
GT20 (2): ML5_3762 [ADU09273.1]; ML5_3339 [ADU08854.1]
GT25+GH16 (1): ML5_4155 [ADU09665.1]
GT26 (1): ML5_0075 [ADU05629.1]
GT28 (2): ML5_3830 [ADU09341.1]; ML5_4998 [ADU10471.1]
GT39 (1): ML5_0981 [ADU06521.1]
GT51 (6): ML5_4072 [ADU09582.1]; ML5_6233 [ADU11676.1]; ML5_3166 [ADU08683.1]; ML5_2568 [ADU08090.1]; ML5_3334 [ADU08849.1]; ML5_5042 [ADU10515.1]
GT60 (1): ML5_4567 [ADU10043.1]
GT81 (1): ML5_5524 [ADU10985.1]
GT87 (3): ML5_1750 [ADU07281.1]; ML5_1463 [ADU07001.1]; ML5_6213 [ADU11656.1]
GT119 (2): ML5_3829 [ADU09340.1]; ML5_0080 [ADU05634.1]
GTnc (5): ML5_0445 [ADU05996.1]; ML5_2225 [ADU07748.1]; ML5_2197 [ADU07721.1]; ML5_4154 [ADU09664.1]; ML5_6141+ML5_6140 (fragment) [ADU11583.1]
PL1 (2): ML5_4844 [ADU10320.1]; ML5_5388 [ADU10859.1]
PL9 (1): ML5_4773 [ADU10249.1]
CE1 (1): ML5_3691 [ADU09202.1]
CE1+CBM2 (2): ML5_5415 [ADU10884.1]; ML5_4670 [ADU10146.1]
CE3+CBM13 (1): ML5_2063 [ADU07589.1]
CE3+CBM2 (1): ML5_1570 [ADU07106.1]
CE4 (4): ML5_0224 [ADU05777.1]; ML5_4999 [ADU10472.1]; ML5_2775 [ADU08294.1]; ML5_3155 [ADU08672.1]
CE4+CBM2 (1): ML5_6091 [ADU11535.1]
CE4+GT2 (1): ML5_3068 [ADU08585.1]
CE7 (3): ML5_5716 [ADU11173.1]; ML5_5002 [ADU10475.1]; ML5_4502 [ADU09978.1]
CE9 (1): ML5_2715 [ADU08234.1]
CE14 (3): ML5_5703 [ADU11160.1]; ML5_2969 [ADU08486.1]; ML5_1180 [ADU06719.1]
CEnc+CBM2 (2): ML5_2066 [ADU07592.1]; ML5_5706 [ADU11163.1]
AA10 (1): ML5_1287 [ADU06826.1]
AA10+CBM12 (1): ML5_5379 [ADU10850.1]
AA10+CBM2 (3): ML5_4468 [ADU09944.1]; ML5_1889 [ADU07417.1]; ML5_4048 [ADU09558.1]
CBM2 (7): ML5_4602 [ADU10078.1]; ML5_2891 [ADU08409.1]; ML5_4603 [ADU10079.1]; ML5_2042 [ADU07568.1]; ML5_2053 [ADU07579.1]; ML5_3095 [ADU08612.1]; ML5_4591 (fragment) [ADU10067.1]
CBM2+CE8 (1): ML5_4774 [ADU10250.1]
CBM2+GH18 (2): ML5_3789 [ADU09300.1]; ML5_3104 [ADU08621.1]
CBM2+GH30 (1): ML5_5387 [ADU10858.1]
CBM2+GH48 (1): ML5_4135 [ADU09645.1]
CBM2+GH5 (1): ML5_5408 [ADU10877.1]
CBM2+GH5+CBM46 (1): ML5_0971 [ADU06511.1]
CBM2+GH6 (1): ML5_3245 [ADU08761.1]
CBM2+GH62 (1): ML5_5386 [ADU10857.1]
CBM2+PL1 (1): ML5_4775 [ADU10251.1]
CBM2+PL11 (1): ML5_3906 [ADU09417.1]
CBM2+PL9 (1): ML5_5820 [ADU11277.1]
CBM4+GH9+CBM2 (1): ML5_2300 [ADU07822.1]
CBM6+CBM13 (2): ML5_3523 [ADU09037.1]; ML5_3522 [ADU09036.1]
CBM12+GH18 (1): ML5_5301 [ADU10774.1]
CBM13 (4): ML5_1300 [ADU06839.1]; ML5_5839 [ADU11296.1]; ML5_4701 [ADU10177.1]; ML5_4266 [ADU09764.1]
CBM13+GH43 (2): ML5_5841 [ADU11298.1]; ML5_4599 [ADU10075.1]
CBM13+GH43+CBM91 (1): ML5_4726 [ADU10202.1]
CBM13+GH62 (1): ML5_6074 [ADU11518.1]
CBM25+CBM25+GH13 (1): ML5_3670 [ADU09181.1]
CBM32 (1): ML5_5086 [ADU10559.1]
CBM32+CBM32+CBM32+GH87 (1): ML5_5392 [ADU10862.1]
CBM48+GH13 (3): ML5_5547 [ADU11008.1]; ML5_2213 [ADU07736.1]; ML5_5545 [ADU11006.1]
CBM63 (1): ML5_1447 [ADU06985.1]
CBM84 (1): ML5_4286 [ADU09780.1]
CBM92+CBM92 (2): ML5_6240 [ADU11683.1]; ML5_0191 [ADU05744.1]
CBMnc (2): ML5_1893 [ADU07421.1]; ML5_1877 [ADU07406.1]
CBMnc+CBMnc (1): ML5_6150 [ADU11593.1]